Entner-Doudoroff pathway in Spiribacter salilacus

Class: Carbohydrate metabolism. Proteins placed by automatic annotation (unreviewed entries).

Member: phosphogluconate dehydratase (EC 4.2.1.12). Genes: edd (GH984_01485, A0A6N7QXI7)
  6-phospho-D-gluconate = 2-dehydro-3-deoxy-6-phospho-D-gluconate + H2O [RHEA:17277]
